Organism: Brachypodium distachyon

Inferred computationally, by protein orthology, from the curated rice pathway; names of forms and residue numbers follow that pathway's proteins.

Steps (the source gives no order):

Step 1: isochorismate synthase, plastid
Reaction: CRSM → isochorismate
Takes place in: plastid stroma
Catalyst: LOC100833321, isochorismate synthase activity (EC 5.4.4.2)
Where:
  CRSM = chorismic acid
  isochorismate = isochorismic acid

Step 2: 4-(2'-carboxyphenyl)-4-oxobutyryl-CoA->coenzyme A+1,4-dihydroxy-2-naphthoate
Reaction: 4-(2'-carboxyphenyl)-4-oxobutyryl-CoA [cytoplasm] → CoA-SH [plastid stroma] + 1,4-dihydroxy-2-naphthoate [plastid stroma]
Catalyst: LOC100844983 [plastid stroma]
Where:
  CoA-SH = coenzyme A(4-)
  1,4-dihydroxy-2-naphthoate = 1,4-dihydroxy-2-naphthoic acid

Members (2): LOC100833321, LOC100844983

Pathway: Phylloquinone biosynthesis
Plant Reactome R-BDI-1119498; GO: phylloquinone biosynthetic process (GO:0042372)

Part of: Cofactor biosyntheses